One subsystem of EMBL GEMs Celeribacter ethanolicus NH195, a genome-scale metabolic model of Celeribacter ethanolicus NH195: 4 reactions and 11 genes.
The model file names no subsystems; reactions are grouped by the subsystem or pathway that their identifiers have in BiGG, VMH, KEGG or MetaCyc, so a group may be only a fragment of its pathway.

- L-Glutamine + H2O → L-Glutamate + Ammonium in the periplasm. Glutaminase (EC 6.3.5.5), encoded by WP_066704841.1.
- ATP + L-Glutamate + Ammonium → ADP + L-Glutamine + H+ + Phosphate in the cytosol. Glutamine synthetase (EC 6.3.1.2), encoded by WP_066704392.1 or WP_066706037.1 or WP_066708991.1 or WP_066709531.1.
- 2-Oxoglutarate + L-Glutamine + H+ + NADPH → 2 L-Glutamate + NADP+ in the cytosol. Glutamate synthase (NADPH) (EC 1.4.1.13), encoded by (WP_066703272.1 and WP_066703274.1) or (WP_066706040.1 and WP_066711175.1) or (WP_066706040.1 and WP_081424038.1).
- L-Glutamate + H2O + NAD+ → 2-Oxoglutarate + H+ + NADH + Ammonium in the cytosol. Glutamate dehydrogenase  NAD (EC 1.4.1.4), encoded by WP_066709857.1.

Genes: WP_066704392.1, WP_066706037.1, WP_066708991.1, WP_066709531.1, WP_066709857.1, WP_066704841.1, WP_066703272.1, WP_066703274.1, WP_066706040.1, WP_066711175.1, WP_081424038.1

Subsystem: Glutamate metabolism